A KEGG organism pathway
Organism: Xenorhabdus sp. TH1 (Prokaryotes > Bacteria > Enterobacteria > Xenorhabdus)
The steps and any description are KEGG's general ones. This genome's genes are matched to them by orthology.
Only part of this genome's gene assignments is listed here.

Reactions
* Palmitoyl-CoA => Hexadecanoic acid. Palmitoyl-CoA + H2O <=> CoA + Hexadecanoic acid (R01274, EC 3.1.2.20, 3.1.2.-). Catalysed by acyl-CoA thioesterase II: tesB (WDV74_13140); acyl-CoA thioesterase: yciA (WDV74_09085).

Name of this pathway: Biosynthesis of unsaturated fatty acids - Xenorhabdus sp. TH1
KEGG pathway xet01040
Class: Metabolism > Lipid metabolism
